A KEGG organism pathway
Organism: Patiriisocius sp. Uisw_047 (Prokaryotes > Bacteria > Bacteroidota > Patiriisocius)
Genes are placed on KEGG's reference pathway by orthology. The organism may not use every step.
Only part of this genome's gene assignments is listed here.

[Genes]
  secG (ABXT71_06205): preprotein translocase subunit SecG [K03075]
  ffh (ABXT71_00520): signal recognition particle subunit SRP54 [K03106; EC 3.6.5.4]
  ftsY (ABXT71_07610): fused signal recognition particle receptor [K03110]
  tatA (ABXT71_04205): sec-independent protein translocase protein TatA [K03116]

The pathway described above: Bacterial secretion system - Patiriisocius sp. Uisw_047
KEGG pathway patu03070
Class: Environmental Information Processing > Membrane transport
